GMP biosynthesis in Rhizoctonia solani 123E

Class: Purine metabolism. Proteins placed by automatic annotation (unreviewed entries).

Sub-pathway: GMP from XMP (L-Gln route)
Step 1 of 1: GMP synthase (glutamine-hydrolyzing) (EC 6.3.5.2). Genes: V565_077320 (A0A074SKJ4)
  XMP + L-glutamine + ATP + H2O = GMP + L-glutamate + AMP + diphosphate + 2 H(+) [RHEA:11680]
